Organism: Vibrio comitans NBRC 102076. Proteins placed by automatic annotation (unreviewed entries).

Sub-pathway: lipid IV(A) from (3R)-3-hydroxytetradecanoyl-[acyl-carrier-protein] and UDP-N-acetyl-alpha-D-glucosamine
Step 1 of 6: acyl-[acyl-carrier-protein]--UDP-N-acetylglucosamine O-acyltransferase (EC 2.3.1.129). Genes: lpxA (VCO01S_07230, A0A4Y3ILD3)
  a (3R)-hydroxyacyl-[ACP] + UDP-N-acetyl-alpha-D-glucosamine = a UDP-3-O-[(3R)-3-hydroxyacyl]-N-acetyl-alpha-D-glucosamine + holo-[ACP] [RHEA:67812]
Step 2 of 6: UDP-3-O-acyl-N-acetylglucosamine deacetylase (EC 3.5.1.108). Genes: lpxC (VCO01S_15100, A0A4Y3ILV5)
  a UDP-3-O-[(3R)-3-hydroxyacyl]-N-acetyl-alpha-D-glucosamine + H2O = a UDP-3-O-[(3R)-3-hydroxyacyl]-alpha-D-glucosamine + acetate [RHEA:67816]
Step 4 of 6: UDP-2,3-diacylglucosamine diphosphatase (EC 3.6.1.54). Genes: lpxH (VCO01S_01290, A0A4Y3IHW7)
  UDP-2-N,3-O-bis[(3R)-3-hydroxytetradecanoyl]-alpha-D-glucosamine + H2O = 2-N,3-O-bis[(3R)-3-hydroxytetradecanoyl]-alpha-D-glucosaminyl 1-phosphate + UMP + 2 H(+) [RHEA:25213]
Step 6 of 6: tetraacyldisaccharide 4'-kinase (EC 2.7.1.130). Genes: lpxK (VCO01S_01880, A0A4Y3IIJ7)
  a lipid A disaccharide + ATP = a lipid IVA + ADP + H(+) [RHEA:67840]

Pathway: lipid IV(A) biosynthesis (glycolipid biosynthesis) in Vibrio comitans NBRC 102076.
